Organism: Acinetobacter nectaris CIP 110549. Proteins placed by automatic annotation (unreviewed entries).

Sub-pathway: 3-deoxy-D-manno-octulosonate from D-ribulose 5-phosphate
Step 2 of 3: 3-deoxy-8-phosphooctulonate synthase (EC 2.5.1.55). Genes: kdsA (P256_00865, V2TCS5)
  D-arabinose 5-phosphate + phosphoenolpyruvate + H2O = 3-deoxy-alpha-D-manno-2-octulosonate-8-phosphate + phosphate [RHEA:14053]

Pathway: 3-deoxy-D-manno-octulosonate biosynthesis (carbohydrate biosynthesis) in Acinetobacter nectaris CIP 110549.
